Organism: Mesorhizobium loti. Proteins placed by automatic annotation (unreviewed entries).

Sub-pathway: CoA from (R)-pantothenate
Step 1 of 5: pantothenate kinase (EC 2.7.1.33). Genes: coaA (AU467_26735, A0A101KR99), coaA (C8D77_10594, A0A8E2WAN2)
  (R)-pantothenate + ATP = (R)-4'-phosphopantothenate + ADP + H(+) [RHEA:16373]
Step 3 of 5: phosphopantothenoylcysteine decarboxylase (EC 4.1.1.36); phosphopantothenate--cysteine ligase (CTP) (EC 6.3.2.5). Genes: coaBC (AU467_01360, A0A101KXT9), coaBC (C8D77_101350, A0A8E2WIL7)
  N-[(R)-4-phosphopantothenoyl]-L-cysteine + H(+) = (R)-4'-phosphopantetheine + CO2 [RHEA:16793]
  (R)-4'-phosphopantothenate + L-cysteine + CTP = N-[(R)-4-phosphopantothenoyl]-L-cysteine + CMP + diphosphate + H(+) [RHEA:19397]
Step 4 of 5: pantetheine-phosphate adenylyltransferase (EC 2.7.7.3). Genes: coaD (AU467_16070, A0A101KVB0), coaD (C8D77_108110, A0A8E2W974)
  (R)-4'-phosphopantetheine + ATP + H(+) = 3'-dephospho-CoA + diphosphate [RHEA:19801]
Step 5 of 5: dephospho-CoA kinase (EC 2.7.1.24). Genes: coaE (AU467_32840, A0A101KMU6), coaE (C8D77_10364, A0A8E2WFP5)
  3'-dephospho-CoA + ATP = ADP + CoA + H(+) [RHEA:18245]

Pathway: coenzyme A biosynthesis (cofactor biosynthesis) in Mesorhizobium loti.
